A KEGG organism pathway
Organism: Chloroflexus aurantiacus (Prokaryotes > Bacteria > Chloroflexota > Chloroflexus)
Genes are placed on KEGG's reference pathway by orthology. The organism may not use every step.

Genes
* Caur_1180: heat shock protein Hsp90 [K04079]
* Caur_R0005: tRNA-Met [K14230]
* Caur_R0025: tRNA-Met [K14230]
* Caur_R0031: tRNA-Met [K14230]
* Caur_R0046: tRNA-Met [K14230]
* Caur_2074: chaperone protein DnaK [K04043]
* Caur_2250: chaperone protein DnaK [K04043]
* Caur_2736: chaperonin GroEL [K04077; EC 5.6.1.7]
* Caur_2888: chaperonin GroEL [K04077; EC 5.6.1.7]

This pathway is Integrated stress response (ISR) signaling pathway - Chloroflexus aurantiacus.
KEGG pathway cau04156
Class: Cellular Processes > Cell growth and death
